Cilium Assembly

Organism: Xenopus tropicalis
Source: Reactome R-XTR-5617833; GO: cilium assembly (GO:0060271)

Inferred computationally, by protein orthology, from the curated human pathway; names of forms and residue numbers follow that pathway's proteins.

Parent pathway: Organelle biogenesis and maintenance
Child pathways:
- Assembly of the 9+0 primary cilium

References, PMID: 19575670, 20145001, 25040720, 21427764, 22389062, 20395968, 24296415, 23945166, 20399632, 22118932, 22653444, 23351793, 17955020

Genes (sub-pathways included) (126): A0A6I8PTC1, A0A6I8PVU2, A0A6I8RSJ7, actr1a, ahi1, akap9, alms1, arf4, arl6, atat1, b9d2, bbs1, bbs2, bbs5, bbs7, bbs9, c2cd3, cc2d2a, ccp110, cdk1, cdk5rap2, cep152, cep162, cep164, cep290, cep41, cep43, cep57, cep63, cep70, cep76, cep78, cep83, cep89, cep97, cetn2, cetn4, clasp1, crocc2, csnk1e, dctn1, dctn3, dync1i2, dync2i2, dync2li1, dynll1, dynlrb1, dynlt2b, dynlt5, exoc1, exoc2, exoc3, exoc4, exoc5, exoc8, fbf1, haus1, haus2, haus3, haus4, haus5, haus6, hsp90aa1.2, ift122, ift140, ift172, ift20, ift25, ift27, ift38, ift43, ift52, ift70a, ift74, ift80, ift81, ift88, iqcb1, itf54, kif24, lztfl1, mapre1, mark4, mchr1.2, mks1, nde1, nedd1, ninl, nphp1, odf2, pafah1b1, pcnt, pkd1, pkd2, plk1, plk4, ppp2r1a, prkaca, prkar2b, rab11a, rab11fip3, rab3ip, rab8a, rho, rpgrip1l, sclt1, sdccag8, smo, ssna1, sstr3, tcp10l2, tctn1, tctn2, tmem67, trip11, ttbk2, ttc21b, ttc8, tuba4a, tubb, tubb4a, tubb4b, tubg1, wdr19, ywhae, ywhag